Chorismate biosynthesis in Priestia veravalensis

Class: Metabolic intermediate biosynthesis. Proteins placed by automatic annotation (unreviewed entries).

Sub-pathway: chorismate from D-erythrose 4-phosphate and phosphoenolpyruvate
Step 2 of 7: 3-dehydroquinate synthase (EC 4.2.3.4). Genes: aroB (AS180_01455, A0A0V8JRK0)
  7-phospho-2-dehydro-3-deoxy-D-arabino-heptonate = 3-dehydroquinate + phosphate [RHEA:21968]
Step 3 of 7: 3-dehydroquinate dehydratase (EC 4.2.1.10). Genes: aroQ (AS180_07680, A0A0V8JN30)
  3-dehydroquinate = 3-dehydroshikimate + H2O [RHEA:21096]
Step 4 of 7: shikimate dehydrogenase (NADP(+)) (EC 1.1.1.25). Genes: aroE (AS180_19025, A0A0V8JHC3)
  shikimate + NADP(+) = 3-dehydroshikimate + NADPH + H(+) [RHEA:17737]
Step 5 of 7: shikimate kinase (EC 2.7.1.71). Genes: aroK (AS180_06810, A0A0V8JNQ7)
  shikimate + ATP = 3-phosphoshikimate + ADP + H(+) [RHEA:13121]
Step 6 of 7: 3-phosphoshikimate 1-carboxyvinyltransferase (EC 2.5.1.19). Genes: aroA (AS180_03215, A0A0V8JRQ3)
  3-phosphoshikimate + phosphoenolpyruvate = 5-O-(1-carboxyvinyl)-3-phosphoshikimate + phosphate [RHEA:21256]
Step 7 of 7: chorismate synthase (EC 4.2.3.5). Genes: aroC (AS180_03225, A0A0V8JQR7), aroC (AS180_01460, A0A0V8JRA3)
  5-O-(1-carboxyvinyl)-3-phosphoshikimate = chorismate + phosphate [RHEA:21020]
